Organism: Medicago truncatula
Source: MapMan bin assignment (PLAZA 5.0)

Genes assigned to this bin (5):
Medtr0002s0210, Medtr1g041540, Medtr4g006090, Medtr6g042190, Medtr7g021690

MapMan bin: Protein biosynthesis > organelle machinery > plastidial ribosome > small ribosomal subunit proteome > component psRPS15
Identifier: 17.7.2.2.15
Parent bin: Protein biosynthesis > organelle machinery > plastidial ribosome > small ribosomal subunit proteome
